Glycine cleavage in Murdochiella vaginalis Marseille-P2341T

Genome GCF_900119705.1 (Tissierellia); 1 of 5 orthologous groups present.

- GcvT, Glycine cleavage system protein T (aminomethyltransferase) (COG0404; EC 2.1.2.10): BN8034_RS04020 (WP_071705413.1, 335 aa)
  N(6)-[(R)-S(8)-aminomethyldihydrolipoyl]-L-lysyl-[protein] + (6S)-5,6,7,8-tetrahydrofolate = N(6)-[(R)-dihydrolipoyl]-L-lysyl-[protein] + (6R)-5,10-methylene-5,6,7,8-tetrahydrofolate + NH4(+)
Not found in this genome: GcvP1 (COG0403), GcvP2 (COG1003), GcvH (COG0509), Lpd (COG1249)
